Transport, Outer Membrane Porin in Streptomyces glauciniger CGMCC 4 1858
Subsystem of EMBL GEMs Streptomyces glauciniger CGMCC 4 1858, a genome-scale metabolic model of Streptomyces glauciniger CGMCC 4 1858. It holds 88 reactions and 2 genes.
The model file names no subsystems; reactions are grouped by the subsystem or pathway that their identifiers have in BiGG, VMH, KEGG or MetaCyc, so a group may be only a fragment of its pathway.

- 2',3'-Cyclic AMP [extracellular space] ⇌ 2',3'-Cyclic AMP [periplasm]. 23cAMP transport via diffusion (extracellular to periplasm), no gene assigned.
- 2',3'-Cyclic CMP [extracellular space] ⇌ 2',3'-Cyclic CMP [periplasm]. 23cCMP transport via diffusion (extracellular to periplasm), no gene assigned.
- 2',3'-Cyclic GMP [extracellular space] ⇌ 2',3'-Cyclic GMP [periplasm]. 23cGMP transport via diffusion (extracellular to periplasm), no gene assigned.
- 2',3'-Cyclic UMP [extracellular space] ⇌ 2',3'-Cyclic UMP [periplasm]. 23cUMP transport via diffusion (extracellular to periplasm), no gene assigned.
- 3 Hydroxyphenylacetic acid [extracellular space] ⇌ 3 Hydroxyphenylacetic acid [periplasm]. 3 hydroxyphenylacetic acid transport via diffusion extracellular to periplasm, encoded by WP_089225855.1.
- Acetate [extracellular space] ⇌ Acetate [periplasm]. Acetate transport via diffusion (extracellular to periplasm), encoded by WP_089224268.1.
- Adenine [extracellular space] ⇌ Adenine [periplasm]. Adenine transport via diffusion (extracellular to periplasm), no gene assigned.
- 2-Oxoglutarate [extracellular space] ⇌ 2-Oxoglutarate [periplasm]. Alpha-ketoglutarate transport via diffusion (extracellular to periplasm), no gene assigned.
- L-Alanine [extracellular space] ⇌ L-Alanine [periplasm]. L-alanine transport via diffusion (extracellular to periplasm), no gene assigned.
- AMP [extracellular space] ⇌ AMP [periplasm]. AMP transport via diffusion (extracellular to periplasm), no gene assigned.
- N-Acetyl-D-glucosamine(anhydrous)N-Acetylmuramic acid [extracellular space] ⇌ N-Acetyl-D-glucosamine(anhydrous)N-Acetylmuramic acid [periplasm]. GlcNAc-anhMurNAc transport via diffusion (extracellular to periplasm), no gene assigned.
- L-Arginine [extracellular space] ⇌ L-Arginine [periplasm]. L-arginine transport via diffusion (extracellular to periplasm), no gene assigned.
- Arsenite [extracellular space] ⇌ Arsenite [periplasm]. Arsenite transport via diffusion (extracellular to periplasm), no gene assigned.
- Beta-Alanine [extracellular space] ⇌ Beta-Alanine [periplasm]. Beta-alanine transport via diffusion (extracellular to periplasm), no gene assigned.
- Butanesulfonate [extracellular space] ⇌ Butanesulfonate [periplasm]. Butanesulfonate transport via diffusion (extracellular to periplasm), encoded by WP_089224268.1.
- Butyrate (n-C4:0) [extracellular space] ⇌ Butyrate (n-C4:0) [periplasm]. Butyrate transport via diffusion (extracellular to periplasm), encoded by WP_089224268.1.
- Calcium [extracellular space] ⇌ Calcium [periplasm]. Calcium (Ca+2) transport via diffusion (extracellular to periplasm) (EC 3.6.3.8), encoded by WP_089224268.1.
- Cadmium [extracellular space] ⇌ Cadmium [periplasm]. Cadmium (Cd+2) transport via diffusion (extracellular to periplasm), encoded by WP_089224268.1.
- Choline [extracellular space] ⇌ Choline [periplasm]. Choline transport via diffusion (extracellular to periplasm), no gene assigned.
- Cellobiose [extracellular space] ⇌ Cellobiose [periplasm]. Cellobiose transport transport via diffusion extracellular to periplasm, encoded by WP_089225855.1.
- Cellobiose [periplasm] → Cellobiose [cytosol]. Cellobiose transport via permease, no gene assigned.
- Chloride [extracellular space] ⇌ Chloride [periplasm]. Chloride (Cl-1) transport via diffusion (extracellular to periplasm), encoded by WP_089224268.1.
- CMP [extracellular space] ⇌ CMP [periplasm]. CMP transport via diffusion (extracellular to periplasm), no gene assigned.
- CO2 [extracellular space] ⇌ CO2 [periplasm]. CO2 transport via diffusion (extracellular to periplasm), encoded by WP_089224268.1.
- Co2+ [extracellular space] ⇌ Co2+ [periplasm]. Cobalt (Co+2) transport via diffusion (extracellular to periplasm), encoded by WP_089224268.1.
- L-Carnitine [extracellular space] ⇌ L-Carnitine [periplasm]. L-carnitine transport via diffusion (extracellular to periplasm), no gene assigned.
- Cu2+ [extracellular space] ⇌ Cu2+ [periplasm]. Copper (Cu+2) transport via diffusion (extracellular to periplasm), encoded by WP_089224268.1.
- Cu+ [extracellular space] ⇌ Cu+ [periplasm]. Copper (Cu+1) transport via diffusion (extracellular to periplasm), encoded by WP_089224268.1.
- L-Cysteine [extracellular space] ⇌ L-Cysteine [periplasm]. L-cysteine transport via diffusion (extracellular to periplasm), no gene assigned.
- DAMP [extracellular space] ⇌ DAMP [periplasm]. DAMP transport via diffusion (extracellular to periplasm), no gene assigned.
- D Arabinose [extracellular space] ⇌ D Arabinose [periplasm]. D-arabinose transport via diffusion (extracellular to periplasm), encoded by WP_089225855.1.
- Decanoate (n-C10:0) [extracellular space] ⇌ Decanoate (n-C10:0) [periplasm]. Decanoate transport via diffusion (extracellular to periplasm), no gene assigned.
- DCMP [extracellular space] ⇌ DCMP [periplasm]. DCMP transport via diffusion (extracellular to periplasm), no gene assigned.
- DGMP [extracellular space] ⇌ DGMP [periplasm]. DGMP transport via diffusion (extracellular to periplasm), no gene assigned.
- Deoxyguanosine [extracellular space] ⇌ Deoxyguanosine [periplasm]. Deoxyguanosine transport via diffusion (extracellular to periplasm), no gene assigned.
- D-Serine [extracellular space] ⇌ D-Serine [periplasm]. D-serine transport via diffusion (extracellular to periplasm), no gene assigned.
- DTMP [extracellular space] ⇌ DTMP [periplasm]. DTMP transport via diffusion (extracellular to periplasm), no gene assigned.
- Ethanesulfonate [extracellular space] ⇌ Ethanesulfonate [periplasm]. Ethanesulfonate transport via diffusion (extracellular to periplasm), encoded by WP_089224268.1.
- Ethanol [extracellular space] ⇌ Ethanol [periplasm]. Ethanol transport via diffusion (extracellular to periplasm), encoded by WP_089224268.1.
- Fe2+ [extracellular space] ⇌ Fe2+ [periplasm]. Iron (II) transport via diffusion (extracellular to periplasm), encoded by WP_089224268.1.
- Fe3+ [extracellular space] ⇌ Fe3+ [periplasm]. Iron (III) transport via diffusion (extracellular to periplasm), encoded by WP_089224268.1.
- Formate [extracellular space] ⇌ Formate [periplasm]. Formate transport via diffusion (extracellular to periplasm), encoded by WP_089224268.1.
- D-Glucarate [extracellular space] ⇌ D-Glucarate [periplasm]. D-glucarate transport via diffusion (extracellular to periplasm), no gene assigned.
- D-Glucuronate [extracellular space] ⇌ D-Glucuronate [periplasm]. D-glucuronat transport via diffusion (extracellular to periplasm), encoded by WP_089224268.1.
- Glycerol [extracellular space] ⇌ Glycerol [periplasm]. Glycerol transport via diffusion (extracellular to periplasm), encoded by WP_089224268.1.
- Glycine [extracellular space] ⇌ Glycine [periplasm]. Glycine transport via diffusion (extracellular to periplasm), no gene assigned.
- GMP [extracellular space] ⇌ GMP [periplasm]. GMP transport via diffusion (extracellular to periplasm), no gene assigned.
- H2O [extracellular space] ⇌ H2O [periplasm]. H2O transport via diffusion (extracellular to periplasm), encoded by WP_089224268.1 (can also be spontaneous).
- H2 [extracellular space] ⇌ H2 [periplasm]. Hydrogen transport via diffusion (extracellular to periplasm), encoded by WP_089224268.1.
- L-Histidine [extracellular space] ⇌ L-Histidine [periplasm]. L-histidine transport via diffusion (extracellular to periplasm), no gene assigned.
- H+ [extracellular space] ⇌ H+ [periplasm]. Proton transport via diffusion (extracellular to periplasm), encoded by WP_089224268.1.
- Hypoxanthine [extracellular space] ⇌ Hypoxanthine [periplasm]. Hypoxanthine transport via diffusion (extracellular to periplasm), encoded by WP_089224268.1.
- L-Isoleucine [extracellular space] ⇌ L-Isoleucine [periplasm]. L-isoleucine transport via diffusion (extracellular to periplasm), encoded by WP_089224268.1.
- IMP [extracellular space] ⇌ IMP [periplasm]. IMP transport via diffusion (extracellular to periplasm), no gene assigned.
- Myo-Inositol [extracellular space] ⇌ Myo-Inositol [periplasm]. Inositol transport via diffusion (extracellular to periplasm), no gene assigned.
- Isethionic acid [extracellular space] ⇌ Isethionic acid [periplasm]. Isethionate transport via diffusion (extracellular to periplasm), encoded by WP_089224268.1.
- Potassium [extracellular space] ⇌ Potassium [periplasm]. Potassium transport via diffusion (extracellular to periplasm), encoded by WP_089224268.1.
- L-Leucine [extracellular space] ⇌ L-Leucine [periplasm]. L-leucine transport via diffusion (extracellular to periplasm), encoded by WP_089224268.1.
- L-Lysine [extracellular space] ⇌ L-Lysine [periplasm]. L-lysine transport via diffusion (extracellular to periplasm), encoded by WP_089224268.1.
- Methanol [extracellular space] ⇌ Methanol [periplasm]. Methanol transport via diffusion (extracellular to periplasm), encoded by WP_089224268.1.
- Magnesium [extracellular space] ⇌ Magnesium [periplasm]. Magnesium (Mg+2) transport via diffusion (extracellular to periplasm), encoded by WP_089224268.1.
- Mn2+ [extracellular space] ⇌ Mn2+ [periplasm]. Manganese (Mn+2) transport via diffusion (extracellular to periplasm), encoded by WP_089224268.1.
- Methanesulfonate [extracellular space] ⇌ Methanesulfonate [periplasm]. Methanesulfonate transport via diffusion (extracellular to periplasm), encoded by WP_089224268.1.
- Sodium [extracellular space] ⇌ Sodium [periplasm]. Sodium transport via diffusion (extracellular to periplasm), encoded by WP_089224268.1.
- Ammonium [extracellular space] ⇌ Ammonium [periplasm]. Ammonia transport via diffusion (extracellular to periplasm), encoded by WP_089224268.1 (can also be spontaneous).
- Nickel [extracellular space] ⇌ Nickel [periplasm]. Nickel transport via diffusion (extracellular to periplasm), encoded by WP_089224268.1.
- Nitrite [extracellular space] ⇌ Nitrite [periplasm]. Nitrite transport via diffusion (extracellular to periplasm), encoded by WP_089224268.1.
- Nitrate [extracellular space] ⇌ Nitrate [periplasm]. Nitrate transport via diffusion (extracellular to periplasm), encoded by WP_089224268.1.
- Octanoate (n-C8:0) [extracellular space] ⇌ Octanoate (n-C8:0) [periplasm]. Octanoate transport via diffusion (extracellular to periplasm), no gene assigned.
- Phosphate [extracellular space] ⇌ Phosphate [periplasm]. Phosphate transport via diffusion (extracellular to periplasm), encoded by WP_089224268.1.
- Propionate (n-C3:0) [extracellular space] ⇌ Propionate (n-C3:0) [periplasm]. Propionate transport via diffusion, encoded by WP_089224268.1.
- L-Prolinylglycine [extracellular space] ⇌ L-Prolinylglycine [periplasm]. L-Prolinylglycine transport via diffusion (extracellular to periplasm), no gene assigned.
- Putrescine [extracellular space] ⇌ Putrescine [periplasm]. Putrescine transport via diffusion (extracellular to periplasm), no gene assigned.
- Pyruvate [extracellular space] ⇌ Pyruvate [periplasm]. Pyruvate transport via diffusion (extracellular to periplasm), encoded by WP_089224268.1.
- Raffinose [extracellular space] ⇌ Raffinose [periplasm]. Raffinose transport transport via diffusion extracellular to periplasm, encoded by WP_089225855.1.
- D-Ribose [extracellular space] ⇌ D-Ribose [periplasm]. Ribose transport via diffusion (extracellular to periplasm), no gene assigned.
- Salicin [extracellular space] ⇌ Salicin [periplasm]. Salicin transport transport via diffusion extracellular to periplasm, encoded by WP_089225855.1.
- Shikimate [extracellular space] ⇌ Shikimate [periplasm]. Shikimate transport via diffusion (extracellular to periplasm), no gene assigned.
- Sulfate [extracellular space] ⇌ Sulfate [periplasm]. Sulfate transport via diffusion (extracellular to periplasm), encoded by WP_089224268.1.
- Spermidine [extracellular space] ⇌ Spermidine [periplasm]. Spermidine transport via diffusion (extracellular to periplasm), no gene assigned.
- Sulfoacetate [extracellular space] ⇌ Sulfoacetate [periplasm]. Sulfoaceate transport via diffusion (extracellular to periplasm), encoded by WP_089224268.1.
- D-tartrate [extracellular space] ⇌ D-tartrate [periplasm]. D-tartrate transport via diffusion (extracellular to periplasm), no gene assigned.
- Taurine [extracellular space] ⇌ Taurine [periplasm]. Taurine transport via diffusion (extracellular to periplasm), encoded by WP_089224268.1.
- UMP [extracellular space] ⇌ UMP [periplasm]. UMP transport via diffusion (extracellular to periplasm), no gene assigned.
- L-Valine [extracellular space] ⇌ L-Valine [periplasm]. L-valine transport via diffusion (extracellular to periplasm), encoded by WP_089224268.1.
- Xanthosine 5'-phosphate [extracellular space] ⇌ Xanthosine 5'-phosphate [periplasm]. XMP transport via diffusion (extracellular to periplasm), no gene assigned.
- L-Xylulose [extracellular space] ⇌ L-Xylulose [periplasm]. L-xylulose transport via diffusion (extracellular to periplasm), no gene assigned.
- Zinc [extracellular space] ⇌ Zinc [periplasm]. Zinc (Zn+2) transport via diffusion (extracellular to periplasm), encoded by WP_089224268.1.

Genes: WP_089225855.1, WP_089224268.1